Organism: Cepphus grylle. Proteins placed by automatic annotation (unreviewed entries).

Sub-pathway: selenocysteinyl-tRNA(Sec) from L-seryl-tRNA(Sec) (archaeal/eukaryal route)
Step 2 of 2: O-phospho-L-seryl-tRNA(Sec):L-selenocysteinyl-tRNA synthase (EC 2.9.1.2). Genes: Sepsecs (CEPGRY_R06193, A0A7L3RJH5)
  O-phospho-L-seryl-tRNA(Sec) + selenophosphate + H2O = L-selenocysteinyl-tRNA(Sec) + 2 phosphate [RHEA:25041]

Pathway: selenocysteinyl-tRNA(Sec) biosynthesis (aminoacyl-trna biosynthesis) in Cepphus grylle.
